allantoin degradation to ureidoglycolate I (urea producing)

Organism: Brassica oleracea var. oleracea
Source: Boleracea_oleraceaCyc enzyme list, placed on PMN pathways by enzyme name (computationally predicted pathway/genome database)

Identifier: PWY-5697
Pathway class: Allantoin Degradation
Evidence in the reference record: computational

Summary (from the reference record of this pathway):
Many organisms that degrade (S)-(+)-allantoin do so with the concomitant production of urea. There are two steps in which urea can form during allantoin degradation, and the first of them is the conversion of allantoate to (S)-ureidoglycolate (other organisms can perform this conversion with production of ammonia, see allantoin degradation to ureidoglycolate II (ammonia producing)). The enzyme responsible for this reaction is allantoicase, also known as allantoate amidinohydrolase. The urea that is formed is usually broken down to ammonia, either directly, by the enzyme urease, or in two steps, via the intermediate urea-1-carboxylate (see Urea Degradation).

Reactions in order:
1. (S)-(+)-allantoin + H2O => H+ + allantoate (EC 3.5.2.5; ALLANTOINASE-RXN)
   enzyme: allantoinase, encoded by Bo9g076560, Bo9g033820
2. H2O + allantoate => (S)-ureidoglycolate + urea (EC 3.5.3.4; ALLANTOICASE-RXN)
   no enzyme is linked to this step in the database

Genes (2): Bo9g076560, Bo9g033820
